Selenocompound metabolism - Methylomonas sp. LW13
KEGG pathway metl00450
Organism: Methylomonas sp. LW13 (Prokaryotes > Bacteria > other Gammaproteobacteria > Methylomonas)
Derived from the reference map by orthology, which does not show that the pathway is active here.
Class: Metabolism > Metabolism of other amino acids

Reactions
  L-Selenocysteine => L-Alanine + Hydrogen selenide. L-Selenocysteine + Reduced acceptor <=> Hydrogen selenide + L-Alanine + Acceptor (R03599, EC 4.4.1.16). Catalysed by cysteine desulfurase / selenocysteine lyase: U737_08315, U737_10750.
  Hydrogen selenide => Selenophosphoric acid. ATP + Hydrogen selenide + H2O <=> AMP + Selenophosphoric acid + Orthophosphate (R03595, EC 2.7.9.3). Catalysed by selenide, water dikinase: U737_20045.
  Selenate => Adenylyl selenate. ATP + Selenate <=> Diphosphate + Adenylyl selenate (R04929, EC 2.7.7.4). Catalysed by sulfate adenylyltransferase subunit 1: cysN (U737_03715); sulfate adenylyltransferase subunit 2: cysD (U737_03735).
  Selenohomocysteine => L-Selenomethionine. Selenohomocysteine + 5-Methyltetrahydropteroyltri-L-glutamate <=> L-Selenomethionine + Tetrahydropteroyltri-L-glutamate (R09365, EC 2.1.1.13). Catalysed by 5-methyltetrahydrofolate--homocysteine methyltransferase: U737_23130.
  L-Selenomethionine => Selenomethionyl-tRNA(Met). ATP + L-Selenomethionine + tRNA(Met) <=> AMP + Diphosphate + Selenomethionyl-tRNA(Met) (R04773, EC 6.1.1.10). Catalysed by methionyl-tRNA synthetase: U737_02410.
  Selenite => Hydrogen selenide. Hydrogen selenide + 3 NADP+ + 3 H2O <=> Selenite + 3 NADPH + 5 H+ (R03596, EC 1.8.1.9). Catalysed by thioredoxin reductase (NADPH): trxB (U737_16925).
  Methylselenic acid => Methaneselenol. 2 NADPH + 2 H+ + Methylselenic acid <=> 2 NADP+ + 2 H2O + Methaneselenol (R09372, EC 1.8.1.9). Catalysed by thioredoxin reductase (NADPH): trxB.
